Organism: Niastella koreensis GR20-10, genome GCF_000246855.1 (Bacteroidota); 6 of 7 orthologous groups of one pathway present.

- SsuD, Pyrimidine monooxygenase RutA (COG2141; EC 1.14.99.46): NIAKO_RS05120 (WP_014217331.1, 340 aa), NIAKO_RS10955 (WP_014218491.1, 344 aa), NIAKO_RS28910 (WP_014222015.1, 342 aa)
  (1) uracil + FMNH2 + NADH + O2 = (Z)-3-ureidoacrylate + FMN + NAD(+) + H2O + H(+). (2) thymine + FMNH2 + NADH + O2 = (Z)-2-methylureidoacrylate + FMN + NAD(+) + H2O + H(+)
- PncA, Ureidoacrylate amidohydrolase (COG1335; EC 3.5.1.110): NIAKO_RS18225 (WP_041346946.1, 184 aa)
  (1) (Z)-3-ureidoacrylate + H2O + H(+) = (Z)-3-aminoacrylate + NH4(+) + CO2. (2) (Z)-2-methylureidoacrylate + H2O + H(+) = (Z)-2-methylaminoacrylate + NH4(+) + CO2
- RidA, Enamine deaminase RidA (COG0251; EC 3.5.99.10): NIAKO_RS30280 (WP_014222287.1, 128 aa), NIAKO_RS32825 (WP_014222806.1, 126 aa), NIAKO_RS35610 (WP_014223366.1, 156 aa), NIAKO_RS35740 (WP_014223392.1, 153 aa)
  (1) 2-iminobutanoate + H2O = 2-oxobutanoate + NH4(+). (2) 2-iminopropanoate + H2O = pyruvate + NH4(+)
- NfnB, Malonic semialdehyde reductase (COG0778; EC 1.1.1.298): NIAKO_RS04220 (WP_014217156.1, 217 aa), NIAKO_RS10180 (WP_014218335.1, 193 aa), NIAKO_RS19770 (WP_014220220.1, 206 aa)
  3-hydroxypropanoate + NADP(+) = 3-oxopropanoate + NADPH + H(+)
- YdfG, 3-hydroxy acid dehydrogenase (COG4221; 1.1.1.298;EC 1.1.1.381): NIAKO_RS04230 (WP_014217159.1, 240 aa), NIAKO_RS07015 (WP_014217714.1, 274 aa), NIAKO_RS08280 (WP_207622478.1, 321 aa), NIAKO_RS08790 (WP_014218063.1, 271 aa), NIAKO_RS10060 (WP_014218310.1, 280 aa), NIAKO_RS11090 (WP_014218515.1, 268 aa), NIAKO_RS19140 (WP_014220098.1, 139 aa), NIAKO_RS21050 (WP_041347097.1, 246 aa), NIAKO_RS23790 (WP_014221010.1, 283 aa), NIAKO_RS25005 (WP_014221240.1, 250 aa), NIAKO_RS25375 (WP_242675469.1, 272 aa), NIAKO_RS28645 (WP_014221961.1, 230 aa)
  3-hydroxypropanoate + NADP(+) = 3-oxopropanoate + NADPH + H(+); L-allo-threonine + NADP(+) = aminoacetone + CO2 + NADPH
- RutF, NADH-flavin reductase (COG1853; EC 1.5.1.42): NIAKO_RS06115 (WP_014217531.1, 215 aa), NIAKO_RS32275 (WP_014222694.1, 293 aa)
  FMNH2 + NAD(+) = FMN + NADH + 2 H(+)
Not found in this genome: UraA (COG2233)

Pathway or system: Pyrimidine degradation.
